Organism: Aspergillus mulundensis. Proteins placed by automatic annotation (unreviewed entries).

Member: glycogen(starch) synthase (EC 2.4.1.11). Genes: DSM5745_00139 (A0A3D8T2M5)
  [(1->4)-alpha-D-glucosyl](n) + UDP-alpha-D-glucose = [(1->4)-alpha-D-glucosyl](n+1) + UDP + H(+) [RHEA:18549]
Other members. Genes: DSM5745_05675 (A0A3D8RXP2), DSM5745_00191 (A0A3D8T2W9)

Pathway: glycogen biosynthesis (glycan biosynthesis) in Aspergillus mulundensis.
